# Peptidoglycan biosynthesis - Oceanithermus profundus
KEGG pathway opr00550
Organism: Oceanithermus profundus (Prokaryotes > Bacteria > Deinococcota > Oceanithermus)
Derived from the reference map by orthology, which does not show that the pathway is active here.
Class: Metabolism > Glycan biosynthesis and metabolism

Peptidoglycan is a macromolecule made of long aminosugar strands cross-linked by short peptides. It forms the cell wall in bacteria surrounding the cytoplasmic membrane. The glycan strands are typically comprised of repeating N-acetylglucosamine (GlcNAc) and N-acetylmuramic acid (MurNAc) disaccharides. Each MurNAc is linked to a peptide of three to five amino acid residues. Disaccharide subunits are first assembled on the cytoplasmic side of the bacterial membrane on a polyisoprenoid anchor (lipid I and II). Polymerization of disaccharide subunits by transglycosylases and cross-linking of glycan strands by transpeptidases occur on the other side of the membrane. Bacterial cell wall biosynthesis inhibitors form a major class of antibiotics.

## Reactions
UDP-N-acetyl-alpha-D-glucosamine => UDP-N-acetyl-3-(1-carboxyvinyl)-D-glucosamine. Phosphoenolpyruvate + UDP-N-acetyl-alpha-D-glucosamine <=> UDP-N-acetyl-3-(1-carboxyvinyl)-D-glucosamine + Orthophosphate (R00660, EC 2.5.1.7). Catalysed by UDP-N-acetylglucosamine 1-carboxyvinyltransferase: Ocepr_2227.
UDP-N-acetyl-3-(1-carboxyvinyl)-D-glucosamine => UDP-N-acetylmuramate. UDP-N-acetylmuramate + NAD+ <=> UDP-N-acetyl-3-(1-carboxyvinyl)-D-glucosamine + NADH + H+ (R03191, EC 1.3.1.98). Catalysed by UDP-N-acetylmuramate dehydrogenase: Ocepr_1275.
UDP-N-acetylmuramate => UDP-N-acetylmuramoyl-L-alanine. ATP + UDP-N-acetylmuramate + L-Alanine <=> ADP + Orthophosphate + UDP-N-acetylmuramoyl-L-alanine (R03193, EC 6.3.2.8). Catalysed by UDP-N-acetylmuramate--alanine ligase: Ocepr_1274.
UDP-N-acetylmuramoyl-L-alanine => UDP-N-acetylmuramoyl-L-alanyl-D-glutamate. ATP + UDP-N-acetylmuramoyl-L-alanine + D-Glutamate <=> ADP + Orthophosphate + UDP-N-acetylmuramoyl-L-alanyl-D-glutamate (R02783, EC 6.3.2.9). Catalysed by UDP-N-acetylmuramoylalanine--D-glutamate ligase: Ocepr_1271.
UDP-N-acetylmuramoyl-L-alanyl-gamma-D-glutamyl-L-lysine + D-Alanyl-D-alanine => UDPMurNAc(oyl-L-Ala-D-gamma-Glu-L-Lys-D-Ala-D-Ala). ATP + UDP-N-acetylmuramoyl-L-alanyl-gamma-D-glutamyl-L-lysine + D-Alanyl-D-alanine <=> ADP + Orthophosphate + UDPMurNAc(oyl-L-Ala-D-gamma-Glu-L-Lys-D-Ala-D-Ala) (R04573, EC 6.3.2.10). Catalysed by UDP-N-acetylmuramoyl-tripeptide--D-alanyl-D-alanine ligase: Ocepr_1268.
UDPMurNAc(oyl-L-Ala-D-gamma-Glu-L-Lys-D-Ala-D-Ala) + di-trans,poly-cis-Undecaprenyl phosphate => MurAc(oyl-L-Ala-D-gamma-Glu-L-Lys-D-Ala-D-Ala)-diphospho-undecaprenol. UDPMurNAc(oyl-L-Ala-D-gamma-Glu-L-Lys-D-Ala-D-Ala) + di-trans,poly-cis-Undecaprenyl phosphate <=> UMP + MurAc(oyl-L-Ala-D-gamma-Glu-L-Lys-D-Ala-D-Ala)-diphospho-undecaprenol (R05629, EC 2.7.8.13). Catalysed by phospho-N-acetylmuramoyl-pentapeptide-transferase: Ocepr_1270.
MurAc(oyl-L-Ala-D-gamma-Glu-L-Lys-D-Ala-D-Ala)-diphospho-undecaprenol => Undecaprenyl-diphospho-N-acetylmuramoyl-(N-acetylglucosamine)-L-alanyl-gamma-D-glutamyl-L-lysyl-D-alanyl-D-alanine. MurAc(oyl-L-Ala-D-gamma-Glu-L-Lys-D-Ala-D-Ala)-diphospho-undecaprenol + UDP-N-acetyl-alpha-D-glucosamine <=> Undecaprenyl-diphospho-N-acetylmuramoyl-(N-acetylglucosamine)-L-alanyl-gamma-D-glutamyl-L-lysyl-D-alanyl-D-alanine + UDP (R05662, EC 2.4.1.227). Catalysed by UDP-N-acetylglucosamine--N-acetylmuramyl-(pentapeptide) pyrophosphoryl-undecaprenol N-acetylglucosamine transferase: Ocepr_1273.
UDP-N-acetylmuramoyl-L-alanyl-D-glutamate => UDP-N-acetylmuramoyl-L-alanyl-gamma-D-glutamyl-meso-2,6-diaminopimelate. ATP + UDP-N-acetylmuramoyl-L-alanyl-D-glutamate + meso-2,6-Diaminoheptanedioate <=> ADP + Orthophosphate + UDP-N-acetylmuramoyl-L-alanyl-gamma-D-glutamyl-meso-2,6-diaminopimelate (R02788, EC 6.3.2.13). Catalysed by UDP-N-acetylmuramoyl-L-alanyl-D-glutamate--2,6-diaminopimelate ligase: Ocepr_1559.
UDP-N-acetylmuramoyl-L-alanyl-gamma-D-glutamyl-meso-2,6-diaminopimelate + D-Alanyl-D-alanine => UDP-N-acetylmuramoyl-L-alanyl-D-glutamyl-6-carboxy-L-lysyl-D-alanyl-D-alanine. ATP + UDP-N-acetylmuramoyl-L-alanyl-gamma-D-glutamyl-meso-2,6-diaminopimelate + D-Alanyl-D-alanine <=> ADP + Orthophosphate + UDP-N-acetylmuramoyl-L-alanyl-D-glutamyl-6-carboxy-L-lysyl-D-alanyl-D-alanine (R04617, EC 6.3.2.10). Catalysed by UDP-N-acetylmuramoyl-tripeptide--D-alanyl-D-alanine ligase: Ocepr_1268.
UDP-N-acetylmuramoyl-L-alanyl-D-glutamyl-6-carboxy-L-lysyl-D-alanyl-D-alanine + di-trans,poly-cis-Undecaprenyl phosphate => Undecaprenyl-diphospho-N-acetylmuramoyl-L-alanyl-D-glutamyl-meso-2,6-diaminopimeloyl-D-alanyl-D-alanine. UDP-N-acetylmuramoyl-L-alanyl-D-glutamyl-6-carboxy-L-lysyl-D-alanyl-D-alanine + di-trans,poly-cis-Undecaprenyl phosphate <=> UMP + Undecaprenyl-diphospho-N-acetylmuramoyl-L-alanyl-D-glutamyl-meso-2,6-diaminopimeloyl-D-alanyl-D-alanine (R05630, EC 2.7.8.13). Catalysed by phospho-N-acetylmuramoyl-pentapeptide-transferase: Ocepr_1270.
Undecaprenyl-diphospho-N-acetylmuramoyl-L-alanyl-D-glutamyl-meso-2,6-diaminopimeloyl-D-alanyl-D-alanine => Undecaprenyl-diphospho-N-acetylmuramoyl-(N-acetylglucosamine)-L-alanyl-D-glutamyl-meso-2,6-diaminopimeloyl-D-alanyl-D-alanine. Undecaprenyl-diphospho-N-acetylmuramoyl-L-alanyl-D-glutamyl-meso-2,6-diaminopimeloyl-D-alanyl-D-alanine + UDP-N-acetyl-alpha-D-glucosamine <=> Undecaprenyl-diphospho-N-acetylmuramoyl-(N-acetylglucosamine)-L-alanyl-D-glutamyl-meso-2,6-diaminopimeloyl-D-alanyl-D-alanine + UDP (R05032, EC 2.4.1.227). Catalysed by UDP-N-acetylglucosamine--N-acetylmuramyl-(pentapeptide) pyrophosphoryl-undecaprenol N-acetylglucosamine transferase: Ocepr_1273.
UDP-N-acetyl-3-(1-carboxyvinyl)-D-glucosamine => UDP-N-acetylmuramate. UDP-N-acetylmuramate + NADP+ <=> UDP-N-acetyl-3-(1-carboxyvinyl)-D-glucosamine + NADPH + H+ (R03192, EC 1.3.1.98). Catalysed by UDP-N-acetylmuramate dehydrogenase: Ocepr_1275.
D-Alanine <=> D-Alanyl-D-alanine. ATP + 2 D-Alanine <=> ADP + Orthophosphate + D-Alanyl-D-alanine (R01150, EC 6.3.2.4). Catalysed by D-alanine-D-alanine ligase: Ocepr_1936.
trans,trans-Farnesyl diphosphate => di-trans,poly-cis-Undecaprenyl diphosphate. trans,trans-Farnesyl diphosphate + 8 Isopentenyl diphosphate <=> di-trans,poly-cis-Undecaprenyl diphosphate + 8 Diphosphate (R06447, EC 2.5.1.31). Catalysed by undecaprenyl diphosphate synthase: Ocepr_1092.
di-trans,poly-cis-Undecaprenyl diphosphate => di-trans,poly-cis-Undecaprenyl phosphate. di-trans,poly-cis-Undecaprenyl diphosphate + H2O <=> di-trans,poly-cis-Undecaprenyl phosphate + Orthophosphate (R05627, EC 3.6.1.27). Catalysed by undecaprenyl-diphosphatase: Ocepr_0766.

## Other genes on the map
Ocepr_1272: cell cycle protein [K03588; EC 2.4.99.28]
Ocepr_0981: cell elongation-specific peptidoglycan biosynthesis regulator RodA [K05837; EC 2.4.99.28]
Ocepr_0648: peptidoglycan glycosyltransferase [K05515; EC 3.4.16.4]
Ocepr_1267: Peptidoglycan glycosyltransferase [K03587; EC 3.4.16.4]
